Organism: Linum usitatissimum
Source: FlaxCyc enzyme list, placed on PMN pathways by enzyme name (computationally predicted pathway/genome database)

Reactions in order:
1. H+ + pyruvate + D-glyceraldehyde 3-phosphate => 1-deoxy-D-xylulose 5-phosphate + CO2 (EC 2.2.1.7)
   enzyme: 1-deoxy-D-xylulose-5-phosphate synthase, encoded by LUS10033987.G, LUS10019992.G, LUS10019991.G, LUS10012789.G, LUS10006984.G, LUS10002663.G, LUS10001322.G, LUS10008084.G, LUS10012724.G, LUS10013117.G, LUS10015517.G, LUS10015518.G, LUS10015519.G
2. 1-deoxy-D-xylulose 5-phosphate + NADPH + H+ => 2-C-methyl-D-erythritol 4-phosphate + NADP+ (EC 1.1.1.267)
   enzyme: 1-deoxy-D-xylulose 5-phosphate reductoisomerase, encoded by LUS10042118.G, LUS10019991.G, LUS10006984.G, LUS10002379.G, LUS10001322.G, LUS10015517.G, LUS10015519.G
3. H+ + 2-C-methyl-D-erythritol 4-phosphate + CTP => 4-(cytidine 5'-diphospho)-2-C-methyl-D-erythritol + diphosphate (EC 2.7.7.60)
   enzyme: 2-C-methyl-D-erythritol 4-phosphate cytidylyltransferase, encoded by LUS10042400.G, LUS10026271.G
4. 4-(cytidine 5'-diphospho)-2-C-methyl-D-erythritol + ATP => H+ + 2-phospho-4-(cytidine 5'-diphospho)-2-C-methyl-D-erythritol + ADP (EC 2.7.1.148)
   enzyme: 4-(cytidine 5'-diphospho)-2-C-methyl-D-erythritol kinase, encoded by LUS10026783.G, LUS10036098.G
5. 2-phospho-4-(cytidine 5'-diphospho)-2-C-methyl-D-erythritol => 2-C-methyl-D-erythritol-2,4-cyclodiphosphate + CMP (EC 4.6.1.12)
   enzyme: 2-C-methyl-D-erythritol 2,4-cyclodiphosphate synthase, encoded by LUS10028759.G, LUS10017522.G
6. 2-C-methyl-D-erythritol-2,4-cyclodiphosphate + 2 reduced ferredoxin [iron-sulfur] cluster + H+ => (E)-4-hydroxy-3-methylbut-2-en-1-yl diphosphate + 2 oxidized ferredoxin [iron-sulfur] cluster + H2O (EC 1.17.7.1)
   enzyme: 4-hydroxy-3-methylbut-2-en-1-yl diphosphate synthase, encoded by LUS10037407.G, LUS10022583.G, LUS10021480.G, LUS10041304.G
7. (E)-4-hydroxy-3-methylbut-2-en-1-yl diphosphate + 2 reduced ferredoxin [iron-sulfur] cluster + 2 H+ => 3-methylbut-3-en-1-yl diphosphate + 2 oxidized ferredoxin [iron-sulfur] cluster + H2O (EC 1.17.7.4)
   enzyme: isopentenyl-diphosphate:NAD(P)+ oxidoreductase, encoded by LUS10040509.G, LUS10042345.G, LUS10026322.G, LUS10009762.G, LUS10011310.G
8. 3-methylbut-3-en-1-yl diphosphate <=> prenyl diphosphate (EC 5.3.3.2)
   enzyme: isopentenyl-diphosphate Delta-isomerase, encoded by LUS10020210.G, LUS10026834.G, LUS10026103.G
9. (E)-4-hydroxy-3-methylbut-2-en-1-yl diphosphate + 2 reduced ferredoxin [iron-sulfur] cluster + 2 H+ => prenyl diphosphate + 2 oxidized ferredoxin [iron-sulfur] cluster + H2O (EC 1.17.7.4)
   enzyme: dimethylallyl-diphosphate:NAD(P)+ oxidoreductase, encoded by LUS10040509.G, LUS10042345.G, LUS10026322.G, LUS10009762.G, LUS10011310.G
   follows step 6

Genes (33): LUS10033987.G, LUS10019992.G, LUS10019991.G, LUS10012789.G, LUS10006984.G, LUS10002663.G, LUS10001322.G, LUS10008084.G, LUS10012724.G, LUS10013117.G, LUS10015517.G, LUS10015518.G, LUS10015519.G, LUS10042118.G, LUS10002379.G, LUS10042400.G, LUS10026271.G, LUS10026783.G, LUS10036098.G, LUS10028759.G, LUS10017522.G, LUS10037407.G, LUS10022583.G, LUS10021480.G, LUS10041304.G, LUS10040509.G, LUS10042345.G, LUS10026322.G, LUS10009762.G, LUS10011310.G, LUS10020210.G, LUS10026834.G, LUS10026103.G

The pathway described above is: methylerythritol phosphate pathway II

Identifier: PWY-7560
Synonyms: nonmevalonate isopentenyl diphosphate biosynthesis; methylerythritol phosphate degradation; MEP degradation; deoxyxylulose phosphate pathway; DOXP pathway; Rohmer pathway; isopentenyl diphosphate biosynthesis -- mevalonate-independent; nonmevalonate isoprenoid pathway; MEP pathway
Pathway class: Methylerythritol Phosphate Pathways
Linked pathways: pyruvate -> Glycolysis; D-glyceraldehyde 3-phosphate -> Glycolysis; 3-methylbut-3-en-1-yl diphosphate -> geranyl diphosphate biosynthesis -> Polyprenyl Biosynthesis
Evidence in the reference record: computational

Summary (from the reference record of this pathway):
General Background The biosynthesis of isopentenyl diphosphate (IPP) can occur via two distinct routes: the mevalonate pathway I (MVA pathway) and the methylerythritol phosphate pathway I (MEP pathway, this pathway) [PMID 11078528]. In the former, IPP is synthesized from the condensation of three acetyl-CoA molecules; in the MEP pathway IPP is synthesized via the condensation of pyruvate and D-glyceraldehyde 3-phosphate. For many years, the MVA pathway was considered to be the sole source of IPP in all living organisms. However, several inconsistencies led to the discovery of the MEP pathway in bacteria and plants. In plants the MVA pathway is located in the cytosol whilst the MEP pathway is found in plastids. The MEP pathway is present in most eubacteria, unicellular green algae, the chloroplasts of phototrophic organisms and some unicellular eukaryotes related to photosynthetic phyla, such as the Plasmodium parasites [PMID 15473867]. About This Pathway Isopentenyl diphosphate (IPP) and its isomer dimethylallyl diphosphate (DMAPP) are the fundamental units in isoprenoid biosynthesis. Both are produced from D-glyceraldehyde 3-phosphate and pyruvate via this pathway. D-glyceraldehyde-3-phosphate and pyruvate are initially combined to yield 1-deoxy-D-xylulose 5-phosphate (DOXP). DOXP is then rearranged and reduced to generate the pathway's namesake compound, 2-C-methyl-D-erythritol 4-phosphate (MEP). Interestingly, two rather different enzymes, that share no sequence homology, are able to catalyze this reaction - the DXR enzymes, and the DRL (DXR-like) enzymes [PMID 20660776]. In the third reaction MEP is converted into 4-(cytidine 5'-diphospho)-2-C-methyl-D-erythritol, which is subsequently phosphorylated at the 2 position hydroxy group, yielding 2-phospho-4-(cytidine 5'-diphospho)-2-C-methyl-D-erythritol. This product is then converted into 2-C-methyl-D-erythritol-2,4-cyclodiphosphate. Subsequently, it is reduced to generate 1-hydroxy-2-methyl-2-(E)-butenyl 4-diphosphate [PMID 12198182]. This diphosphate compound is converted by a single enzyme into a 5-6:1 ratio of IPP and DMAPP in the final step. In Escherichia coli this ratio is subsequently adjusted to 3:7 by isopentenyl diphosphate isomerase. IPP and DMAPP serve as the basic building blocks of polyisoprenoid biosynthesis. The difference between this pathway variant and the bacterial variant described in methylerythritol phosphate pathway I is the conversion of 1-hydroxy-2-methyl-2-(E)-butenyl 4-diphosphate to 2-C-methyl-D-erythritol-2,4-cyclodiphosphate. In this variant, that enzyme utilizes ferredoxin as the electron donor (EC 1.17.7.1, (E)-4-hydroxy-3-methylbut-2-enyl-diphosphate synthase (ferredoxin)), while in the other variant the enzyme utilizes flavodoxin (EC-1.17.7.b). This pathway, which is not present in humans, is involved in production of phosphate-containing antigens recognized by γ-δ T lymphocytes [PMID 11675382].
